A KEGG organism pathway
Organism: Lytechinus pictus (painted urchin) (Eukaryotes > Animals > other Deuterostomes > Echinoderms)
Genes are placed on KEGG's reference pathway by orthology. The organism may not use every step.

[Interactions and regulation (reference wiring, genes placed by orthology)]
- 129262019 [CTNNB1] is linked to 129273516 [CTNNA] (relation type not given).
- 129283113 [CTTN]/129283143 [CTTN] activates 129277823 [DNM1_3].
- 129273988 [ITGB1] group (129273988 [ITGB1], 129275192 [ITGB1], 129275194 [ITGB1], 129275218 [ITGB1]) activates 129260825 [ILK].
- 129260825 [ILK] phosphorylates 129254574 [PXN].
- 129254574 [PXN] activates 129269289 [ACTB_G1] group (129269289 [ACTB_G1], 129270340 [ACTB_G1], 129273445 [ACTB_G1], 129275224 [ACTB_G1], 129275225 [ACTB_G1], 129277895 [ACTB_G1], 129277896 [ACTB_G1], 129277897 [ACTB_G1], 129280707 [ACTB_G1]).
- 129270766 [PIK3R1_2_3]/129275899 [PIK3CA_B_D]/129276385 [PIK3CA_B_D] activates 129276788 [CDC42].
- 129276788 [CDC42] activates 129255543 [WASL].
- 129255543 [WASL] activates 129265189 [ACTR2] group (129265189 [ACTR2], 129262149 [ACTR3], 129277589 [ARPC5], 129278066 [ARPC5], 129255427 [ARPC4], 129255624 [ARPC4], 129254711 [ARPC3], 129269059 [ARPC1A_B], 129269073 [ARPC1A_B], 129275042 [ARPC2]).
- 129265189 [ACTR2] group activates 129269289 [ACTB_G1] group.
- 129273213 [DOCK1] activates 129269261 [RAC1] group (129269261 [RAC1], 129269263 [RAC1], 129269548 [RAC1], 129270323 [RAC1], 129270324 [RAC1]).
- 129257689 [RHOA]/129257690 [RHOA] activates 129269289 [ACTB_G1] group.
- 129263388 [VCL]/129263391 [VCL] activates 129269289 [ACTB_G1] group.

[Genes]
- 129262019: catenin beta [K02105]
- 129273516: catenin alpha-2-like [K05691]
- 129257117: hepatocyte growth factor receptor-like [K05099; EC 2.7.10.1]
- 129270766: phosphatidylinositol 3-kinase regulatory subunit alpha-like [K02649]
- 129275899: phosphatidylinositol 4,5-bisphosphate 3-kinase catalytic subunit beta isoform-like [K00922; EC 2.7.1.153]
- 129276385: phosphatidylinositol 4,5-bisphosphate 3-kinase catalytic subunit alpha isoform-like [K00922; EC 2.7.1.153]
- 129273213: dedicator of cytokinesis protein 1-like [K13708]
- 129276788: cdc42 homolog [K04393]
- 129269261: ras-related protein Rac1-like [K04392]
- 129269263: ras-related C3 botulinum toxin substrate 1-like [K04392]
- 129269548: ras-related C3 botulinum toxin substrate 1-like [K04392]
- 129270323: LOW QUALITY PROTEIN: ras-related C3 botulinum toxin substrate 1-like [K04392]
- 129270324: ras-related protein Rac1-like [K04392]
- 129255543: actin nucleation-promoting factor WASL-like [K23612]
- 129265189: actin-related protein 2-A [K17260]
- 129262149: actin-related protein 3 [K18584]
- 129269059: actin-related protein 2/3 complex subunit 1A-like [K05757]
- 129269073: actin-related protein 2/3 complex subunit 1A-A-like [K05757]
- 129275042: actin-related protein 2/3 complex subunit 2-like [K05758]
- 129254711: actin-related protein 2/3 complex subunit 3-B-like [K05756]
- 129255427: actin-related protein 2/3 complex subunit 4 [K05755]
- 129255624: actin-related protein 2/3 complex subunit 4-like [K05755]
- 129277589: actin-related protein 2/3 complex subunit 5-like [K05754]
- 129278066: actin-related protein 2/3 complex subunit 5-C-like [K05754]
- 129269289: actin, cytoplasmic A3a-like [K05692]
- 129270340: actin, muscle [K05692]
- 129273445: actin, cytoskeletal [K05692]
- 129275224: actin, cytoplasmic-like [K05692]
- 129275225: actin, cytoplasmic-like [K05692]
- 129277895: actin, cytoskeletal 1A-like [K05692]
- 129277896: actin, cytoskeletal 1A [K05692]
- 129277897: actin CyI, cytoplasmic [K05692]
- 129280707: actin CyI, cytoplasmic-like [K05692]
- 129254603: septin-2B-like isoform X1 [K16942]
- 129269062: neuronal-specific septin-3-like [K16938]
- 129260918: septin-11-like [K16939]
- 129277823: dynamin-1-like isoform X1 [K01528; EC 3.6.5.5]
- 129256776: clathrin light chain A-like [K04644]
- 129283896: clathrin light chain A-like [K04644]
- 129254373: LOW QUALITY PROTEIN: clathrin heavy chain 1-like [K04646]
- 129257861: caveolin-3-like [K06278]
- 129271682: caveolin-3-like [K12959]
- 129283113: LOW QUALITY PROTEIN: src substrate cortactin-like [K06106]
- 129283143: LOW QUALITY PROTEIN: src substrate cortactin-like [K06106]
- 129254574: leupaxin-like isoform X1 [K05760]
- 129273988: integrin beta-1-B-like [K05719]
- 129275192: integrin beta-1-A-like [K05719]
- 129275194: integrin beta-1-like [K05719]
- 129275218: integrin beta-1-B-like [K05719]
- 129260825: integrin-linked protein kinase-like [K06272; EC 2.7.11.1]
- 129275900: mitotic spindle assembly checkpoint protein MAD2B-like [K13728]
- 129276656: mitotic spindle assembly checkpoint protein MAD2B-like [K13728]
- 129257689: rho-related GTP-binding protein RhoA-B-like [K04513]
- 129257690: ras-like GTP-binding protein RHO [K04513]
- 129263388: vinculin-like [K05700]
- 129263391: vinculin-like [K05700]

The pathway described above: Bacterial invasion of epithelial cells - Lytechinus pictus (painted urchin)
KEGG pathway lpic05100
Class: Human Diseases > Infectious disease: bacterial
